One subsystem of AGORA2 Staphylococcus nepalensis ERR2221195, a genome-scale metabolic model of Staphylococcus nepalensis ERR2221195, version 2.01: 3 reactions and 5 genes.

1. prephenate dehydrogenase, EC 1.3.1.12
   NAD+ + Prephenate => 3-(4-hydroxyphenyl)pyruvate + CO2 + NADH  (cytosol)
   Genes: ERR2221195.contigs.RAST.CDS.2182

2. Tyrosine Transaminase, EC 2.6.1.1, 2.6.1.5, 2.6.1.57, 2.6.1.9
   2-Oxoglutarate + L-tyrosine <=> 3-(4-hydroxyphenyl)pyruvate + L-glutamate  (cytosol)
   Genes: (ERR2221195.contigs.RAST.CDS.733 or ERR2221195.contigs.RAST.CDS.2532) or (ERR2221195.contigs.RAST.CDS.1863 and ERR2221195.contigs.RAST.CDS.2578)

3. PrephenateNADP+ oxidoreductase(decarboxylating), EC 1.3.1.13
   NADP+ + Prephenate => 3-(4-hydroxyphenyl)pyruvate + CO2 + NADPH  (cytosol)
   Genes: ERR2221195.contigs.RAST.CDS.2182

Subsystem: Tyrosine metabolism